Pyruvate metabolism in Loktanella rosea DSM 29591
Subsystem of EMBL GEMs Loktanella rosea DSM 29591, a genome-scale metabolic model of Loktanella rosea DSM 29591. It holds 10 reactions and 9 genes.
The model file names no subsystems; reactions are grouped by the subsystem or pathway that their identifiers have in BiGG, VMH, KEGG or MetaCyc, so a group may be only a fragment of its pathway.

reaction | equation | compartment | EC | gene rule | PMID
ACKr: Acetate kinase | Acetate + ATP ⇌ Acetyl phosphate + ADP | cytosol | 2.7.2.15 | WP_076659877.1 | -
PTAr: Phosphotransacetylase | Acetyl-CoA + Phosphate ⇌ Acetyl phosphate + CoA | cytosol | 2.3.1.8 | WP_076659290.1 | -
ACS: Acetyl-CoA synthetase | Acetate + ATP + CoA → Acetyl-CoA + AMP + Diphosphate | cytosol | 6.2.1.1 | WP_076659383.1 | -
ALR3: Aldose reductase (acetol) | Acetol + H+ + NADPH → (S)-Propane-1,2-diol + NADP+ | cytosol | - | - | -
LacR: Lactate racemase | L-Lactate ⇌ D-Lactate | cytosol | 5.1.2.1 | - | -
LALDO: D-Lactaldehyde NAD+ oxidoreductase (glutathione-formylating) | Reduced glutathione + D-Lactaldehyde + NAD+ ⇌ H+ + (R)-S-Lactoylglutathione + NADH | cytosol | - | WP_076659264.1 or WP_076659537.1 | -
OAADC: Oxaloacetate decarboxylase | H+ + Oxaloacetate → CO2 + Pyruvate | cytosol | 4.1.1.3 | WP_076658599.1 | -
PYRDC: Pyruvate decarboxylase | H+ + Pyruvate → Acetaldehyde + CO2 | cytosol | 4.1.1.1 | WP_076659264.1 | -
ALCD2ir: Alcohol dehydrogenase  reverse rxn  acetaldehyde   ethanol | Acetaldehyde + H+ + NADH → Ethanol + NAD+ | cytosol | 1.1.1.71 | WP_055294671.1 or WP_076660796.1 | -
ALCD2x: Alcohol dehydrogenase (ethanol) | Ethanol + NAD+ ⇌ Acetaldehyde + H+ + NADH | cytosol | 1.1.1.71 | WP_055294671.1 or WP_076659537.1 or WP_076660170.1 or WP_076660796.1 | -

Genes: WP_076659877.1, WP_076659383.1, WP_055294671.1, WP_076660796.1, WP_076659537.1, WP_076660170.1, WP_076659264.1, WP_076658599.1, WP_076659290.1